285080.3 (emmamglass/ProbioticsAndWomensHealth): Fatty acid elongation
Organism: Cellulomonas septica
18 reactions and 6 genes.
The model file names no subsystems; reactions are grouped by the subsystem or pathway that their identifiers have in BiGG, VMH, KEGG or MetaCyc, so a group may be only a fragment of its pathway.
The model names genes by KEGG entries, such as dex:HWD60_13890. These are probably homologs, not this organism's own genes.

- (S)-Hydroxydecanoyl-CoA ⇌ H2O + (2E)-Decenoyl-CoA in the cytosol. Enoyl-Coa Hydratase (C10:0) (EC 4.2.1.17, 4.2.1.74), encoded by dex:HWD60_13890 or epe:CI789_02945.
- (S)-3-Hydroxyacyl-CoA ⇌ trans-2-Enoyl-CoA + H2O in the cytosol. (3S)-3-Hydroxyacyl-CoA hydro-lyase (EC 4.2.1.-, 4.2.1.134, 4.2.1.17), encoded by dex:HWD60_13890.
- 3-Oxododecanoyl-CoA + CoA ⇌ Acetyl-CoA + Decanoyl-CoA in the cytosol. 3-ketoacyl-CoA thiolase (EC 2.3.1.16), encoded by celh:GXP71_07455.
- Acetyl-CoA + Butyryl-CoA ⇌ 3-Oxohexanoyl-CoA + CoA in the cytosol. Acetyl-Coa C-Acyltransferase, Putative / 3-Ketoacyl-Coa Thiolase, Putative (EC 2.3.1.16, 2.3.1.9), encoded by celh:GXP71_13180 or celh:GXP71_07455 or celh:GXP71_03095 or celh:GXP71_02810.
- NADH + H+ + 3-Oxohexanoyl-CoA ⇌ NAD + (S)-Hydroxyhexanoyl-CoA in the cytosol. 3-Hydroxyacyl-Coa Dehydrogenase (C6:0) (EC 1.1.1.211, 1.1.1.35), encoded by epe:CI789_02945.
- (S)-Hydroxyhexanoyl-CoA ⇌ H2O + (2E)-Hexenoyl-CoA in the cytosol. Enoyl-Coa Hydratase (C6:0) (EC 4.2.1.-, 4.2.1.17, 4.2.1.74), encoded by dex:HWD60_13890 or epe:CI789_02945.
- 3-Oxopalmitoyl-CoA + CoA ⇌ Acetyl-CoA + Myristoyl-CoA in the cytosol. 3-ketoacyl-CoA thiolase (EC 2.3.1.155, 2.3.1.16), encoded by celh:GXP71_07455.
- Acetyl-CoA + Hexanoyl-CoA ⇌ 3-Oxooctanoyl-CoA + CoA in the cytosol. Acetyl-Coa C-Acyltransferase, Putative / 3-Ketoacyl-Coa Thiolase, Putative (EC 2.3.1.16), encoded by celh:GXP71_07455.
- NADH + H+ + 3-Oxooctanoyl-CoA ⇌ NAD + (S)-Hydroxyoctanoyl-CoA in the cytosol. 3-Hydroxyacyl-Coa Dehydrogenase (C8:0) (EC 1.1.1.211, 1.1.1.35), encoded by epe:CI789_02945.
- (S)-Hydroxyoctanoyl-CoA ⇌ H2O + (2E)-Octenoyl-CoA in the cytosol. Enoyl-Coa Hydratase (C8:0) (EC 4.2.1.17, 4.2.1.74), encoded by dex:HWD60_13890 or epe:CI789_02945.
- 3-Oxotetradecanoyl-CoA + CoA ⇌ Acetyl-CoA + Lauroyl-CoA in the cytosol. 3-ketoacyl-CoA thiolase (EC 2.3.1.16), encoded by celh:GXP71_07455.
- 3-Oxodecanoyl-CoA + CoA ⇌ Acetyl-CoA + Octanoyl-CoA in the cytosol. 3-ketoacyl-CoA thiolase (EC 2.3.1.16), encoded by celh:GXP71_07455.
- NADH + H+ + 3-Oxododecanoyl-CoA ⇌ NAD + (S)-3-Hydroxydodecanoyl-CoA in the cytosol. 3-Hydroxyacyl-Coa Dehydrogenase (C12:0) (EC 1.1.1.211, 1.1.1.35), encoded by epe:CI789_02945.
- (S)-3-Hydroxydodecanoyl-CoA ⇌ H2O + (2E)-Dodecenoyl-CoA in the cytosol. Enoyl-Coa Hydratase (C12:0) (EC 4.2.1.17, 4.2.1.74), encoded by dex:HWD60_13890 or epe:CI789_02945.
- NADH + H+ + 3-Oxotetradecanoyl-CoA ⇌ NAD + (S)-3-Hydroxytetradecanoyl-CoA in the cytosol. 3-Hydroxyacyl-Coa Dehydrogenase (C14:0) (EC 1.1.1.211, 1.1.1.35), encoded by epe:CI789_02945.
- (S)-3-Hydroxytetradecanoyl-CoA ⇌ H2O + (2E)-Tetradecenoyl-CoA in the cytosol. Enoyl-Coa Hydratase (C14:0) (EC 4.2.1.17, 4.2.1.74), encoded by dex:HWD60_13890 or epe:CI789_02945.
- NADH + H+ + 3-Oxopalmitoyl-CoA ⇌ NAD + (S)-3-Hydroxyhexadecanoyl-CoA in the cytosol. 3-Hydroxyacyl-Coa Dehydrogenase (C16:0) (EC 1.1.1.211, 1.1.1.35), encoded by epe:CI789_02945.
- (S)-3-Hydroxyhexadecanoyl-CoA ⇌ H2O + (2E)-Hexadecenoyl-CoA in the cytosol. Enoyl-Coa Hydratase (C16:0) (EC 4.2.1.17, 4.2.1.74), encoded by dex:HWD60_13890 or epe:CI789_02945.

Genes: celh:GXP71_13180, celh:GXP71_07455, celh:GXP71_03095, celh:GXP71_02810, dex:HWD60_13890, epe:CI789_02945